Organism: Aquimarina brevivitae. Proteins placed by automatic annotation (unreviewed entries).

Sub-pathway: L-homocysteine from O-succinyl-L-homoserine
Step 1 of 1. Genes: metZ (EV197_2878, A0A4Q7P0R9)
  O-succinyl-L-homoserine + hydrogen sulfide = L-homocysteine + succinate [RHEA:27826]

Sub-pathway: L-homoserine from L-aspartate
Step 1 of 3: aspartate kinase (EC 2.7.2.4). Genes: EV197_2658 (A0A4Q7NZN4), EV197_0251 (A0A4Q7PFT3)
  L-aspartate + ATP = 4-phospho-L-aspartate + ADP [RHEA:23776]
Step 1 of 3: aspartate kinase (EC 2.7.2.4); homoserine dehydrogenase (EC 1.1.1.3). Genes: EV197_2880 (A0A4Q7NY99), EV197_2344 (A0A4Q7P1N2)
  L-aspartate + ATP = 4-phospho-L-aspartate + ADP [RHEA:23776]
  L-homoserine + NAD(+) = L-aspartate 4-semialdehyde + NADH + H(+) [RHEA:15757]
  L-homoserine + NADP(+) = L-aspartate 4-semialdehyde + NADPH + H(+) [RHEA:15761]
Step 2 of 3: aspartate-semialdehyde dehydrogenase (EC 1.2.1.11). Genes: asd (EV197_0734, A0A4Q7PG87)
  L-aspartate 4-semialdehyde + phosphate + NADP(+) = 4-phospho-L-aspartate + NADPH + H(+) [RHEA:24284]

Sub-pathway: L-methionine from L-homocysteine (MetH route)
Step 1 of 1: methionine synthase (EC 2.1.1.13). Genes: EV197_2865 (A0A4V2F5B4)
  (6S)-5-methyl-5,6,7,8-tetrahydrofolate + L-homocysteine = (6S)-5,6,7,8-tetrahydrofolate + L-methionine [RHEA:11172]

Pathway: L-methionine biosynthesis via de novo pathway (amino-acid biosynthesis) in Aquimarina brevivitae.
